EMBL GEMs Brachybacterium phenoliresistens W13A50: genome-scale metabolic model of Brachybacterium phenoliresistens W13A50
Built automatically with CarveMe from the RefSeq genome (Machado et al. 2018, PMID 30192979).

The model has 1474 reactions, 1052 metabolites and 773 genes. Metabolites by compartment: cytosol 761, extracellular space 163, periplasm 128.
The model file names no subsystems; reactions are grouped by the subsystem or pathway that their identifiers have in BiGG, VMH, KEGG or MetaCyc, so a group may be only a fragment of its pathway.

Subsystems (reactions, genes):
- Exchange and demand reactions: 166, 0
- Cofactor and Prosthetic Group Biosynthesis: 103, 92
- Transport, Inner Membrane: 102, 51
- Alternate Carbon Metabolism: 95, 84
- Cell Envelope Biosynthesis: 94, 31
- Transport: 93, 97
- Glycerophospholipid metabolism: 87, 18
- Nucleotide Salvage Pathway: 85, 52
- Membrane Lipid Metabolism: 43, 10
- Transport, extracellular: 39, 29
- Transport, Outer Membrane Porin: 35, 1
- Inorganic Ion Transport and Metabolism: 25, 12
- Arginine and proline metabolism: 23, 22
- Glycolysis / Gluconeogenesis: 22, 35
- Methionine Metabolism: 21, 12
- Purine and Pyrimidine Biosynthesis: 20, 25
- Tyrosine, Tryptophan, and Phenylalanine Metabolism: 20, 23
- Reactions with no subsystem: 19, 10
- Valine, leucine, and isoleucine metabolism: 18, 15
- Oxidative Phosphorylation: 16, 24
- Carbohydrates and related molecules: 15, 8
- Histidine metabolism: 14, 17
- Citric Acid Cycle: 13, 14
- Cysteine Metabolism: 12, 15
- Threonine and Lysine Metabolism: 12, 19
- Glycine and Serine Metabolism: 12, 14
- Folate Metabolism: 11, 12
- Murein Recycling: 10, 3
- Pentose phosphate pathway: 10, 13
- 4 hydroxyphenylacetate catabolism: 8, 5
- PHAs Metabolism: 8, 1
- Transport, Outer Membrane: 7, 1
- Pyruvate metabolism: 7, 6
- Alanine and Aspartate Metabolism: 6, 8
- Redox Metabolism: 6, 8
- Lysine metabolism: 6, 4
- Sterol Biosynthesis: 6, 3
- Xylan Metabolism: 6, 4
- Aromatic Compounds Degradation, B Ketoadipate pathway: 5, 3
- Amino acids and related molecules: 5, 4
- Sulfur metabolism: 5, 4
- Fatty Acid Metabolism: 5, 1
- Glucan Metabolism: 5, 3
- Anaplerotic Reactions: 5, 6
- Lipids: 4, 1
- Murein Biosynthesis: 4, 5
- Nucleotide Metabolism: 4, 4
- Amino Acid Metabolism: 4, 6
- Glycine, serine and threonine metabolism: 4, 2
- Starch and sucrose metabolism: 4, 5
- Putative Transporters: 4, 1
- Pyrimidine metabolism: 4, 3
- Polyprenyl Metabolism: 4, 1
- Pentose and glucuronate interconversions: 3, 2
- Fatty Acid Degradation: 3, 2
- TCA cycle: 3, 4
- Glycerolipid metabolism: 3, 6
- Methylglyoxal Metabolism: 3, 5
- Nitrogen metabolism: 3, 4
- Fatty acid activation: 3, 1
- Fructose and mannose metabolism: 3, 4
- Galactose metabolism: 3, 0
- Central Metabolism: 3, 5
- Glyoxylate and dicarboxylate metabolism: 3, 4
- Mannan Metabolism: 3, 1
- NAD Metabolism: 3, 2
- Aromatic Acid Breakdown: 2, 2
- Tyrosine metabolism: 2, 1
- Vitamins and Cofactor Biosynthesis: 2, 2
- Propanoate metabolism: 2, 2
- Nucleotides: 2, 3
- Coenzymes and prosthetic groups: 2, 1
- Butanoate metabolism: 2, 2
- Other Amino Acid Metabolism: 2, 2
- Riboflavin metabolism: 2, 2
- Glutamate metabolism: 2, 3
- Glycine, serine, alanine, and threonine metabolism: 2, 2
- Glyoxylate Metabolism: 2, 2
- Purine metabolism: 2, 2
- Sugar Metabolism: 2, 2
- Membrane bioenergetics: 2, 3
- Biomass and maintenance functions: 2, 3
- Gluconeogenesis: 2, 3
- Respiration: 2, 1
- Cofactor Metabolism: 2, 2
- Benzoate degradation: 1, 1
- Urea cycle and metabolism of amino groups: 1, 1
- Aminosugars metabolism: 1, 1
- IMP Biosynthesis: 1, 3
- Ubiquinone Biosynthesis: 1, 1
- Alternate Carbon and Nitrogen source, Amines and Polyamines Metabolism: 1, 1
- Folate biosynthesis: 1, 1
- UTP/CTP de novo Synthesis: 1, 1
- Phenylacetyl-CoA pathway: 1, 0
- Valine, leucine and isoleucine degradation: 1, 0
- Cellulose Metabolism: 1, 1
- One carbon pool by folate: 1, 2
- Calvin cycle/Pentose phosphate pathway: 1, 0
- Glutathione metabolism: 1, 2
- Channel-type facilitator: 1, 3
- Laminarine Metabolism: 1, 2
- Inositol phosphate metabolism: 1, 0
- 1 2 Propanediol Catabolism: 1, 0
- Inositol Metabolism: 1, 1
- Nicotinate and nicotinamide metabolism: 1, 1
- Other: 1, 0
- Photorespiration/Glyoxylate Degredation: 1, 0
- Phenylalanine metabolism: 1, 0
- CoA Biosynthesis: 1, 1
- Vitamin B6 metabolism: 1, 1
- Pyridoxine Metabolism: 1, 1
- Raffinose Metabolism: 1, 1
- Secondary transporters: 1, 1
- Glycogen and sucrose metabolism: 1, 0
- Oxidoreduction of electron transfer metabolites: 1, 1
- SUCC transport: 1, 1
- SUC transport: 1, 0
- Lipopolysaccharide biosynthesis: 1, 1
- Cofactor and Prosthetic Group Metabolism: 1, 3
- Tryptophan metabolism: 1, 3
- Aminosugar metabolism: 1, 2

Biomass reaction Biomass reaction: 0.000215957 10-Formyltetrahydrofolate + 0.497466 L-Alanine + 0.000215957 S-Adenosyl-L-methionine + 0.286451 L-Arginine + 0.233442 L-Asparagine + 0.233442 L-Aspartate + 52.4155 ATP + 0.00504062 Calcium + 0.00504062 Chloride + 0.000557809 Coenzyme A + 9.68419e-05 Co2+ + 0.129292 CTP + 0.000686609 Cu2+ + 0.0886878 L-Cysteine + 0.0253397 DATP + 0.0261638 DCTP + 0.0261638 DGTP + 0.0253397 DTTP + 0.000215957 Flavin adenine dinucleotide oxidized + 0.00650293 Fe2+ + 0.00756142 Fe3+ + 0.254849 L-Glutamine + 0.254849 L-Glutamate + 0.59329 Glycine + 0.208303 GTP + 47.0666 H2O + 0.0917461 L-Histidine + 0.281354 L-Isoleucine + 0.189029 Potassium + 0.436303 L-Leucine + 0.332324 L-Lysine + 0.148832 L-Methionine + 0.00840103 Magnesium + 0.000215957 5,10-Methylenetetrahydrofolate + 0.000669178 Mn2+ + 9.68419e-05 Menaquinol 8 + 0.00177318 Nicotinamide adenine dinucleotide + 0.000432883 Nicotinamide adenine dinucleotide phosphate + 0.179414 L-Phenylalanine + 0.214074 L-Proline + 0.000215957 Pyridoxal 5'-phosphate + 0.000215957 Riboflavin + 0.208977 L-Serine + 0.004201 Sulfate + 0.000215957 5,6,7,8-Tetrahydrofolate + 0.000215957 Thiamine diphosphate + 0.245675 L-Threonine + 0.0550478 L-Tryptophan + 0.133541 L-Tyrosine + 0.0968419 Undecaprenyl-diphospho-N-acetylmuramoyl-(N-acetylglucosamine)-L-ala-D-glu-meso-2,6-diaminopimeloyl-D-ala-D-ala + 0.139553 UTP + 0.409798 L-Valine + 0.000330231 Zinc => 52.2462 ADP + 52.2462 H+ + 52.242 Phosphate + 0.749462 Diphosphate